One subsystem of EMBL GEMs Bacillus azotoformans LMG 9581, a genome-scale metabolic model of Bacillus azotoformans LMG 9581: 3 reactions and 4 genes.
The model file names no subsystems; reactions are grouped by the subsystem or pathway that their identifiers have in BiGG, VMH, KEGG or MetaCyc, so a group may be only a fragment of its pathway.

1. D Fructose 1 phosphate D glyceraldehyde 3 phosphate lyase, EC 4.1.2.13
   D-Fructose 1-phosphate <=> Dihydroxyacetone phosphate + D-Glyceraldehyde  (cytosol)
   Genes: P9E47_RS09970 [WP_003332887_1]

2. Mannose 1 phosphate guanylyltransferase, EC 2.7.7.13
   GTP + H+ + D-Mannose 1-phosphate => GDP-D-mannose + Diphosphate  (cytosol)
   Genes: P9E47_RS07100 [WP_003329669_1]

3. D sorbitol dehydrogenase  D fructose producing, EC 1.1.1.15
   Nicotinamide adenine dinucleotide + D-Sorbitol => D-Fructose + H+ + Nicotinamide adenine dinucleotide - reduced  (cytosol)
   Genes: P9E47_RS10025 [WP_003332874_1] or P9E47_RS10020 [WP_003332876_1]

Subsystem: Fructose and mannose metabolism